Organism: Mus musculus (translated from human by orthology)

Regulation collected from pathway and interaction resources:
- Rb1 (Retinoblastoma-associated protein) inhibits [this gene product] [HPRD, Lit-BM-17, SIGNOR, SPIKE; PMID 9256431, 16713569]
- Rab2a (Ras-related protein Rab-2A) activates [this gene product] [SIGNOR; PMID 25473115]
- Ar (Androgen receptor) regulates transcription of [this gene product] [HTRIdb; PMID 20610535]
- Binding partners, no direction known: Arnt [BioGRID, HINT, HPRD; PMID 23240775, 15485806, 19324882, 21512126]

Target: Trip11
Identifier: E9Q512